MapMan bin: External stimuli response > light > red/far red light > substrate adaptor module of CUL4-DDB1 ubiquitin ligase complex > component COP1
Species: Manihot esculenta
Database: MapMan bin assignment (MapMan store resource 540)
Identifier: 26.1.1.4.1
Parent bin: External stimuli response > light > red/far red light > substrate adaptor module of CUL4-DDB1 ubiquitin ligase complex

Genes assigned to this bin (1):
- LOC110628285 (E3 ubiquitin-protein ligase COP1)
